Phosphatidylinositol phosphate biosynthesis in Ifrita kowaldi

Class: Phospholipid metabolism. Proteins placed by automatic annotation (unreviewed entries).

Member: phosphatidylinositol-4,5-bisphosphate 3-kinase (EC 2.7.1.153); non-specific serine/threonine protein kinase (EC 2.7.11.1); phosphatidylinositol 3-kinase (EC 2.7.1.137); phosphatidylinositol-4-phosphate 3-kinase (EC 2.7.1.154). Genes: Pik3cg (IFRKOW_R11541, A0A7K6PWN4)
  a 1,2-diacyl-sn-glycero-3-phospho-(1D-myo-inositol-4,5-bisphosphate) + ATP = a 1,2-diacyl-sn-glycero-3-phospho-(1D-myo-inositol-3,4,5-trisphosphate) + ADP + H(+) [RHEA:21292]
  L-seryl-[protein] + ATP = O-phospho-L-seryl-[protein] + ADP + H(+) [RHEA:17989]
  a 1,2-diacyl-sn-glycero-3-phospho-(1D-myo-inositol) + ATP = a 1,2-diacyl-sn-glycero-3-phospho-(1D-myo-inositol-3-phosphate) + ADP + H(+) [RHEA:12709]
  a 1,2-diacyl-sn-glycero-3-phospho-(1D-myo-inositol 4-phosphate) + ATP = a 1,2-diacyl-sn-glycero-3-phospho-(1D-myo-inositol-3,4-bisphosphate) + ADP + H(+) [RHEA:18373]
Member: phosphatidylinositol-4,5-bisphosphate 3-kinase (EC 2.7.1.153); phosphatidylinositol 3-kinase (EC 2.7.1.137). Genes: Pik3cd (IFRKOW_R13464, A0A7K6P2T2)
  a 1,2-diacyl-sn-glycero-3-phospho-(1D-myo-inositol-4,5-bisphosphate) + ATP = a 1,2-diacyl-sn-glycero-3-phospho-(1D-myo-inositol-3,4,5-trisphosphate) + ADP + H(+) [RHEA:21292]
  1-octadecanoyl-2-(5Z,8Z,11Z,14Z)-eicosatetraenoyl-sn-glycero-3-phospho-1D-myo-inositol 4,5-bisphosphate + ATP = 1-octadecanoyl-2-(5Z,8Z,11Z,14Z-eicosatetraenoyl)-sn-glycero-3-phospho-(1D-myo-inositol 3,4,5-triphosphate) + ADP + H(+) [RHEA:43396]
  a 1,2-diacyl-sn-glycero-3-phospho-(1D-myo-inositol) + ATP = a 1,2-diacyl-sn-glycero-3-phospho-(1D-myo-inositol-3-phosphate) + ADP + H(+) [RHEA:12709]
